FMN biosynthesis in Klebsiella pneumoniae subsp. pneumoniae HS11286

Class: Cofactor biosynthesis. Proteins placed by automatic annotation (unreviewed entries).

Sub-pathway: FMN from riboflavin (ATP route)
Step 1 of 1: riboflavin kinase (EC 2.7.1.26); FAD synthase (EC 2.7.7.2). Genes: KPHS_07300 (A0A0H3GJ01)
  riboflavin + ATP = FMN + ADP + H(+) [RHEA:14357]
  FMN + ATP + H(+) = FAD + diphosphate [RHEA:17237]
